Arginine and proline metabolism in Mycobacterium paraense
Subsystem of 767916.3 (emmamglass/ProbioticsAndWomensHealth), a genome-scale metabolic model of Mycobacterium paraense. It holds 37 reactions and 72 genes.
The model file names no subsystems; reactions are grouped by the subsystem or pathway that their identifiers have in BiGG, VMH, KEGG or MetaCyc, so a group may be only a fragment of its pathway.
Gene identifiers with a prefix, such as mfj:MFLOJ_58450, appear to be sequence matches in KEGG and can belong to other species.

1. 5-Aminopentanoate:lipoate oxidoreductase (cyclizing) (rxn15368_c), EC 1.21.4.1
   (R)-Lipoic acid + 5-Aminopentanoate <=> D-Proline + Dihydrolipoate  (cytosol)
   Genes: mfj:MFLOJ_58450 or mpa:MAP_2013c or mmal:CKJ54_23425 or mtg:MRGA327_06630 or mmal:CKJ54_01475 or mdu:MDUV_00200 or mit:OCO_24550 or mmal:CKJ54_11160 or mpa:MAP_3576 or mfj:MFLOJ_38680 or mrh:MycrhN_5842 or mchi:AN480_05760 or mfj:MFLOJ_58430 or mfj:MFLOJ_52860 or mfj:MFLOJ_25310

2. D-Proline:oxygen oxidoreductase (deaminating) (rxn02071_c), EC 1.4.3.3
   O2 + D-Proline => 1-Pyrroline-2-carboxylate + H2O2  (cytosol)
   Genes: myo:OEM_24760

3. rxn05124 (rxn05124_c), EC 1.4.3.-, 1.4.3.M3
   gamma-L-Glutamylputrescine + H2O + O2 => gamma-glutamyl-gamma-butyraldehyde + NH3 + H2O2  (cytosol)
   Genes: btt:HD73_0482

4. Creatinine iminohydrolase (rxn02090_c), EC 3.5.4.1, 3.5.4.21
   Creatinine + H2O + H+ <=> N-Methylhydantoin + NH3  (cytosol)
   Genes: sfa:Sfla_2548

5. ARGDC (rxn35371_c), EC 4.1.1.19
   L-Arginine + H+ <=> Agmatine + CO2  (cytosol)
   Genes: mshg:MSG_00126 or mmal:CKJ54_08760 or mit:OCO_32510

6. Agmatinase (rxn33452_c), EC 3.5.3.11
   H2O + Agmatine => Urea + Putrescine  (cytosol)
   Genes: mfj:MFLOJ_06120

7. Acetyl-Coa:Putrescine N-Acetyltransferase (rxn00855_c), EC 2.3.1.57
   Acetyl-CoA + Putrescine => N-Acetylputrescine + CoA + H+  (cytosol)
   Genes: masy:DPH57_08835

8. N-Acetylputrescine:oxygen (rxn31997_c), EC 1.4.3.4
   H2O + O2 + N-Acetylputrescine => NH3 + H2O2 + N4-Acetylaminobutanal  (cytosol)
   Genes: mmal:CKJ54_18585 or oar:OA238_c17570 or mia:OCU_11590

9. N4-Acetylaminobutanal:NAD+ oxidoreductase (rxn33696_c), EC 1.2.1.3
   N4-Acetylaminobutanal + H2O + NAD <=> 4-Acetamidobutanoate + NADH + 2 H+  (cytosol)
   Genes: myv:G155_01255 or cgd:CR3_4330 or myo:OEM_34260 or myo:OEM_50510 or mshg:MSG_00310 or myo:OEM_06140 or mid:MIP_07359 or mia:OCU_13130 or mir:OCQ_12480 or mia:OCU_17300 or sld:T261_0279 or mav:MAV_1275 or mdu:MDUV_35040 or mmal:CKJ54_04045

10. putrescine:pyruvate aminotransferase (rxn14077_c), EC 2.6.1.-, 2.6.1.113, 2.6.1.29
   Pyruvate + Putrescine <=> L-Alanine + 4-Aminobutanal  (cytosol)
   Genes: rca:Rcas_1032

11. 4-Aminobutyraldehyde:NAD+ oxidoreductase (rxn33132_c), EC 1.2.1.3
   4-Aminobutanal + H2O + NADP <=> GABA + NADPH + 2 H+  (cytosol)
   Genes: myv:G155_01255 or cgd:CR3_4330 or myo:OEM_34260 or myo:OEM_50510 or mshg:MSG_00310 or myo:OEM_06140 or mid:MIP_07359 or mia:OCU_13130 or mir:OCQ_12480 or mia:OCU_17300 or sld:T261_0279 or mav:MAV_1275 or mdu:MDUV_35040 or mmal:CKJ54_04045

12. 1-pyrroline dehydrogenase (rxn30209_c), EC 1.2.1.-, 1.2.1.19, 1.2.1.3
   H2O + NAD + 4-Aminobutanal <=> NADH + 2 H+ + GABA  (cytosol)
   Genes: myv:G155_01255 or cgd:CR3_4330 or myo:OEM_34260 or myo:OEM_50510 or mshg:MSG_00310 or myo:OEM_06140 or mid:MIP_07359 or mia:OCU_13130 or mir:OCQ_12480 or mia:OCU_17300 or sld:T261_0279 or mav:MAV_1275 or mdu:MDUV_35040 or mmal:CKJ54_04045

13. Urea-1-carboxylate amidohydrolase (rxn00002_c), EC 3.5.1.54
   Allophanate + H2O + 3 H+ => 2 CO2 + 2 NH3  (cytosol)
   Genes: acb:A1S_1269 or mfj:MFLOJ_05010

14. L-erythro-4-Hydroxyglutamate:NAD+ oxidoreductase (rxn03424_c), EC 1.5.1.12, 1.5.99.8
   4-Hydroxy-L-glutamate + NADH + 2 H+ <=> L-4-Hydroxyglutamatesemialdehyde + H2O + NAD  (cytosol)
   Genes: mfj:MFLOJ_48530 or thec:FFX45_03625

15. 4-Guanidinobutanamide amidohydrolase (rxn38142_c), EC 3.5.1.4
   4-Guanidinobutanamide + H2O => 4-Guanidinobutanoate + NH3  (cytosol)
   Genes: lagg:B0E33_10030 or myo:OEM_36380 or mit:OCO_15150 or mid:MIP_02836

16. cis-4-Hydroxy-D-proline:oxygen oxidoreductase (deaminating) (rxn02946_c), EC 1.4.3.3
   cis-4-Hydroxy-D-proline + O2 => 1-Pyrroline-4-hydroxy-2-carboxylate + H2O2 + H+  (cytosol)
   Genes: myo:OEM_24760

17. HPROa (rxn30397_c), EC 1.5.1.2
   trans-4-Hydroxy-L-proline + NAD <=> 3-Hydroxy-L-1-pyrroline-5-carboxylate + NADH + 2 H+  (cytosol)
   Genes: acij:JS278_00711 or mao:MAP4_4107

18. L-hydroxyproline dehydrogenase (NADP) (rxn30398_c), EC 1.5.1.2
   NADP + trans-4-Hydroxy-L-proline <=> NADPH + 2 H+ + 3-Hydroxy-L-1-pyrroline-5-carboxylate  (cytosol)
   Genes: acij:JS278_00711 or mao:MAP4_4107

19. Creatinine amidohydrolase (rxn01374_c), EC 3.5.2.10
   Creatinine + H2O <=> Creatine  (cytosol)
   Genes: mshg:MSG_00884

20. AtPAO1 (rxn17248_c), EC 1.5.3.16, 1.5.3.17
   H2O + O2 + Spermine => H2O2 + Spermidine + 3-Aminopropanal  (cytosol)
   Genes: mmi:MMAR_1387

21. Polyamine:Oxygen Oxidoreductase (3-Aminopropanal Or 3-Acetamidopropanal-Forming) (rxn22384_c), EC 1.5.3.17
   H2O + O2 + Spermidine => H2O2 + Putrescine + 3-Aminopropanal  (cytosol)
   Genes: mmi:MMAR_1387

22. ARGININE-DEIMINASE-RXN (rxn33448_c), EC 3.5.3.6
   H2O + L-Arginine => NH3 + Citrulline  (cytosol)
   Genes: mav:MAV_1125

23. L-erythro-4-Hydroxyglutamate:2-oxoglutarate aminotransferase (rxn32253_c), EC 2.6.1.1, 2.6.1.23
   (2S,4R)-2-amino-4-hydroxypentanedioate + 2-Oxoglutarate <=> (2R)-2-hydroxy-4-oxopentanedioate + L-Glutamate  (cytosol)
   Genes: tmr:Tmar_0353

24. Amino-Acid N-Acetyltransferase (rxn33610_c), EC 2.3.1.1
   Acetyl-CoA + L-Glutamate => N-Acetyl-L-glutamate + CoA + H+  (cytosol)
   Genes: mav:MAV_4726 or ade:Adeh_1022 or mpa:MAP_2858 or mhad:B586_12505 or kal:KALB_932 or acp:A2cp1_1084

25. ACETYLGLUTKIN-RXN (rxn30332_c), EC 2.7.2.8
   ATP + N-Acetyl-L-glutamate <=> ADP + n-acetylglutamyl-phosphate  (cytosol)
   Genes: mia:OCU_29440

26. N-Acetyl-G-Glutamyl-Phosphate Reductase, Irreversible, Mitochondrial (rxn30339_c), EC 1.2.1.38
   n-acetylglutamyl-phosphate + NADPH + H+ <=> 2-Acetamido-5-oxopentanoate + NADP + Phosphate  (cytosol)
   Genes: mit:OCO_29550

27. 2-N-acetyl-L-ornithine:2-oxoglutarate 5-aminotransferase (rxn30089_c), EC 2.6.1.11
   2-Oxoglutarate + N-Acetylornithine <=> L-Glutamate + 2-Acetamido-5-oxopentanoate  (cytosol)
   Genes: mid:MIP_04345

28. L-Glutamate 5-semialdehyde:NAD+ oxidoreductase (rxn33820_c), EC 1.2.1.88, 1.5.1.12
   H2O + NAD + L-Glutamate5-semialdehyde <=> NADH + L-Glutamate + 2 H+  (cytosol)
   Genes: mfj:MFLOJ_48530 or thec:FFX45_03625

29. 2-N-acetyl-L-ornithine:L-glutamate N-acetyltransferase (rxn38121_c), EC 2.3.1.35
   N-Acetylornithine + L-Glutamate <=> Ornithine + N-Acetyl-L-glutamate  (cytosol)
   Genes: mhad:B586_12505

30. Carbamoyl-phosphate:L-ornithine carbamoyltransferase (rxn28051_c), EC 2.1.3.3
   Ornithine + Carbamoylphosphate => Citrulline + Phosphate + H+  (cytosol)
   Genes: stq:Spith_0607 or mshg:MSG_02329

31. L-Ornithine Ammonia-Lyase (Cyclizing; L-Proline-Forming) (rxn00471_c), EC 4.3.1.12
   Ornithine => L-Proline + NH3  (cytosol)
   Genes: car:cauri_1343

32. Proline Racemase (rxn00933_c), EC 5.1.1.4
   L-Proline => D-Proline  (cytosol)
   Genes: hdi:HDIA_0807

33. 1-pyrroline-5-carboxylate reductase (rxn38909_c), EC 1.5.1.2
   NADP + L-Proline <=> NADPH + 2 H+ + 1-Pyrroline-5-carboxylate  (cytosol)
   Genes: acij:JS278_00711 or mao:MAP4_4107

34. 1-pyrroline-5-carboxylate reductase (rxn38910_c), EC 1.5.1.2
   NAD + L-Proline <=> NADH + 2 H+ + 1-Pyrroline-5-carboxylate  (cytosol)
   Genes: acij:JS278_00711 or mao:MAP4_4107

35. L-Ornithine:2-oxo-acid aminotransferase (rxn33315_c), EC 2.6.1.13
   2-Oxoglutarate + Ornithine <=> L-Glutamate + L-Glutamate5-semialdehyde  (cytosol)
   Genes: mfj:MFLOJ_54210 or gpo:GPOL_c15240

36. ATP-L-glutamate 5-phosphotransferase (rxn38123_c), EC 2.7.2.11
   ATP + L-Glutamate <=> ADP + L-Glutamyl 5-phosphate  (cytosol)
   Genes: mav:MAV_1732

37. Glutamate-5-Semialdehyde Dehydrogenase, Glyoxysome (rxn34567_c), EC 1.2.1.41
   L-Glutamyl 5-phosphate + NADPH + H+ => L-Glutamate5-semialdehyde + NADP + Phosphate  (cytosol)
   Genes: mhad:B586_08970